MapMan bin: Cell cycle organisation > DNA replication > elongation > DNA polymerase alpha complex
Species: Prasinoderma coloniale
Database: MapMan bin assignment (PLAZA 5.0)
Identifier: 13.2.3.1
Parent bin: Cell cycle organisation > DNA replication > elongation
Child terms with annotated genes: Cell cycle organisation > DNA replication > elongation > DNA polymerase alpha complex > catalytic component POLA1 (1); Cell cycle organisation > DNA replication > elongation > DNA polymerase alpha complex > replication fork tethering component POLA2 (1); Cell cycle organisation > DNA replication > elongation > DNA polymerase alpha complex > primase component POLA3 (1); Cell cycle organisation > DNA replication > elongation > DNA polymerase alpha complex > primase component POLA4 (1)

Cell cycle organisation > DNA replication > elongation > DNA polymerase alpha complex > catalytic component POLA1 (1):
PRCOL_00001322

Cell cycle organisation > DNA replication > elongation > DNA polymerase alpha complex > replication fork tethering component POLA2 (1):
PRCOL_00001924

Cell cycle organisation > DNA replication > elongation > DNA polymerase alpha complex > primase component POLA3 (1):
PRCOL_00003669

Cell cycle organisation > DNA replication > elongation > DNA polymerase alpha complex > primase component POLA4 (1):
- PRCOL_00003494
